# nephronophthisis 11

Organism: Mus musculus
Source: Rat Genome Database disease ontology annotations
Evidence codes: ISO sequence orthology

A nephronophthisis that has material basis in homozygous or compound heterozygous mutation in the TMEM67 gene on chromosome 8q22.1.

Genes annotated directly (1):
- Tmem67 (transmembrane protein 67): ISO from OMIM; ISO from ClinVar PMID:17160906; ISO PMID:19508969; 1 more

Identifier: DOID:0111118
Synonyms: NPHP11
Parent terms: is a nephronophthisis
